Solute transport > carrier-mediated transport > DMT superfamily > NST-TPT group > nucleotide sugar transporter (UUAT)
Triticum turgidum, MapMan bin assignment (PLAZA 5.0)

Identifier: 24.2.1.1.11
Parent bin: Solute transport > carrier-mediated transport > DMT superfamily > NST-TPT group

Genes assigned to this bin (3):
- TRITD1Av1G017860
- TRITD4Av1G049890
- TRITD4Bv1G124770
